Pathway: Teichoic acid biosynthesis - Levilactobacillus zymae
KEGG pathway lzy00552
Organism: Levilactobacillus zymae (Prokaryotes > Bacteria > Bacilli > Levilactobacillus)
Projected from a reference pathway through KEGG orthologs, so not all of it need apply to this organism.
Class: Metabolism > Glycan biosynthesis and metabolism

## Reactions
CDP-choline + (FucNAc4N)1 (GalNAc)2 (Glc)1 (Rib-ol)1 (P)1 (PP-Und)1 => (Cho)1 (FucNAc4N)1 (GalNAc)2 (Glc)1 (Rib-ol)1 (P)2 (PP-Und)1. CDP-choline + G13199 <=> CMP + G13200 (R12821, EC 2.7.8.-). Catalysed by lipopolysaccharide cholinephosphotransferase: LZ3411_0752.
D-Alanine + (DAG)1 (Glc)2 (GlcNAc)1 (Gro)2 (*)1 (P)2 => (Ala)1 (DAG)1 (Glc)2 (GlcNAc)1 (Gro)2 (*)1 (P)2. ATP + D-Alanine + G13185 <=> AMP + Diphosphate + G13186 (R12812, EC 6.1.1.13). Catalysed by D-alanine--poly(phosphoribitol) ligase subunit 1: LZ3411_1096; membrane protein involved in D-alanine export: LZ3411_1097; D-alanine transfer protein: LZ3411_1099, LZ3411_1139; D-alanine--poly(phosphoribitol) ligase subunit 2: LZ3411_1098.
D-Alanine + (DAG)1 (Gal)2 (Glc)1 (Gro)2 (*)1 (P)2 => (Ala)1 (DAG)1 (Gal)2 (Glc)1 (Gro)2 (*)1 (P)2. ATP + D-Alanine + G13192 <=> AMP + Diphosphate + G13193 (R12904, EC 6.1.1.13). Catalysed by D-alanine--poly(phosphoribitol) ligase subunit 1: LZ3411_1096; membrane protein involved in D-alanine export: LZ3411_1097; D-alanine transfer protein: LZ3411_1099, LZ3411_1139; D-alanine--poly(phosphoribitol) ligase subunit 2: LZ3411_1098.
UDP-N-acetyl-D-glucosamine + di-trans,poly-cis-Undecaprenyl phosphate => N-Acetyl-alpha-D-glucosaminyl-diphospho-ditrans,octacis-undecaprenol. UDP-N-acetyl-D-glucosamine + di-trans,poly-cis-Undecaprenyl phosphate <=> N-Acetyl-alpha-D-glucosaminyl-diphospho-ditrans,octacis-undecaprenol + UMP (R12859, EC 2.7.8.33). Catalysed by UDP-GlcNAc:undecaprenyl-phosphate/decaprenyl-phosphate GlcNAc-1-phosphate transferase: LZ3411_0671.
N-Acetyl-alpha-D-glucosaminyl-diphospho-ditrans,octacis-undecaprenol + UDP-N-acetyl-D-mannosamine => N-Acetyl-beta-D-mannosaminyl-(1->4)-N-acetyl-alpha-D-glucosaminyl-diphospho-ditrans,octacis-undecaprenol. UDP-N-acetyl-D-mannosamine + N-Acetyl-alpha-D-glucosaminyl-diphospho-ditrans,octacis-undecaprenol <=> N-Acetyl-beta-D-mannosaminyl-(1->4)-N-acetyl-alpha-D-glucosaminyl-diphospho-ditrans,octacis-undecaprenol + UDP (R06129, EC 2.4.1.187). Catalysed by N-acetylglucosaminyldiphosphoundecaprenol N-acetyl-beta-D-mannosaminyltransferase: LZ3411_0573.
N-Acetyl-beta-D-mannosaminyl-(1->4)-N-acetyl-alpha-D-glucosaminyl-diphospho-ditrans,octacis-undecaprenol + CDP-glycerol => 4-O-[(2R)-1-Glycerophospho]-N-acetyl-beta-D-mannosaminyl-(1->4)-N-acetyl-alpha-D-glucosaminyl-diphospho-ditrans,octacis-undecaprenol. CDP-glycerol + N-Acetyl-beta-D-mannosaminyl-(1->4)-N-acetyl-alpha-D-glucosaminyl-diphospho-ditrans,octacis-undecaprenol <=> CMP + 4-O-[(2R)-1-Glycerophospho]-N-acetyl-beta-D-mannosaminyl-(1->4)-N-acetyl-alpha-D-glucosaminyl-diphospho-ditrans,octacis-undecaprenol (R12860, EC 2.7.8.44). Catalysed by teichoic acid glycerol-phosphate primase: LZ3411_1119.
CDP-glycerol + 4-O-[(2R)-1-Glycerophospho]-N-acetyl-beta-D-mannosaminyl-(1->4)-N-acetyl-alpha-D-glucosaminyl-diphospho-ditrans,octacis-undecaprenol => PolyGroP-WTA. n CDP-glycerol + 4-O-[(2R)-1-Glycerophospho]-N-acetyl-beta-D-mannosaminyl-(1->4)-N-acetyl-alpha-D-glucosaminyl-diphospho-ditrans,octacis-undecaprenol <=> n CMP + PolyGroP-WTA (R12861, EC 2.7.8.12). Catalysed by CDP-glycerol glycerophosphotransferase: LZ3411_0859, LZ3411_1121.
PolyGroP-WTA + UDP-D-glucose => alpha-Glycosylated WTA. n UDP-D-glucose + PolyGroP-WTA <=> n UDP + alpha-Glycosylated WTA (R12862, EC 2.4.1.52). Catalysed by poly(glycerol-phosphate) alpha-glucosyltransferase: LZ3411_0940, LZ3411_0941, LZ3411_2326.
D-Alanine + alpha-Glycosylated WTA => (Ala)1 (Glc)1 (GlcNAc)1 (Gro)2 (ManNAc)1 (*)1 (P)2 (PP-Und)1. ATP + D-Alanine + alpha-Glycosylated WTA <=> AMP + Diphosphate + G13180 (R12863, EC 6.1.1.13). Catalysed by D-alanine--poly(phosphoribitol) ligase subunit 1: LZ3411_1096; membrane protein involved in D-alanine export: LZ3411_1097; D-alanine transfer protein: LZ3411_1099, LZ3411_1139; D-alanine--poly(phosphoribitol) ligase subunit 2: LZ3411_1098.
D-Alanine + beta-Glycosylated WTA => (Ala)1 (Glc)1 (GlcNAc)1 (Gro)1 (ManNAc)1 (Rib-ol)2 (*)1 (P)3 (PP-Und)1. ATP + D-Alanine + beta-Glycosylated WTA <=> AMP + Diphosphate + G13171 (R12867, EC 6.1.1.13). Catalysed by D-alanine--poly(phosphoribitol) ligase subunit 1: LZ3411_1096; membrane protein involved in D-alanine export: LZ3411_1097; D-alanine transfer protein: LZ3411_1099, LZ3411_1139; D-alanine--poly(phosphoribitol) ligase subunit 2: LZ3411_1098.
D-Alanine + alpha-O-GlcNAcylated WTA => (Ala)1 (GlcNAc)2 (Gro)2 (ManNAc)1 (Rib-ol)1 (*)1 (P)3 (PP-Und)1. ATP + D-Alanine + alpha-O-GlcNAcylated WTA <=> AMP + Diphosphate + G13175 (R12871, EC 6.1.1.13). Catalysed by D-alanine--poly(phosphoribitol) ligase subunit 1: LZ3411_1096; membrane protein involved in D-alanine export: LZ3411_1097; D-alanine transfer protein: LZ3411_1099, LZ3411_1139; D-alanine--poly(phosphoribitol) ligase subunit 2: LZ3411_1098.
D-Alanine + beta-O-GlcNAcylated WTA => (Ala)1 (GlcNAc)2 (Gro)2 (ManNAc)1 (Rib-ol)1 (*)1 (P)3 (PP-Und)1. ATP + D-Alanine + beta-O-GlcNAcylated WTA <=> AMP + Diphosphate + G13177 (R12873, EC 6.1.1.13). Catalysed by D-alanine--poly(phosphoribitol) ligase subunit 1: LZ3411_1096; membrane protein involved in D-alanine export: LZ3411_1097; D-alanine transfer protein: LZ3411_1099, LZ3411_1139; D-alanine--poly(phosphoribitol) ligase subunit 2: LZ3411_1098.
D-Alanine + (GlcNAc)2 (Gro)2 (ManNAc)1 (Rib-ol)1 (*)1 (P)3 (PP-Und)1 => (Ala)1 (GlcNAc)2 (Gro)2 (ManNAc)1 (Rib-ol)1 (*)1 (P)3 (PP-Und)1. ATP + D-Alanine + G13178 <=> AMP + Diphosphate + G13179 (R12875, EC 6.1.1.13). Catalysed by D-alanine--poly(phosphoribitol) ligase subunit 1: LZ3411_1096; membrane protein involved in D-alanine export: LZ3411_1097; D-alanine transfer protein: LZ3411_1099, LZ3411_1139; D-alanine--poly(phosphoribitol) ligase subunit 2: LZ3411_1098.
Phosphatidylglycerol + Glc2-DAG => GroP-Glc2DAG. Phosphatidylglycerol + Glc2-DAG <=> 1,2-Diacyl-sn-glycerol + GroP-Glc2DAG (R12900, EC 2.7.8.20). Catalysed by lipoteichoic acid synthase: LZ3411_0874, LZ3411_1819.
Phosphatidylglycerol + GroP-Glc2DAG => Polyglycerolphosphate lipoteichoic acid. n Phosphatidylglycerol + GroP-Glc2DAG <=> n 1,2-Diacyl-sn-glycerol + Polyglycerolphosphate lipoteichoic acid (R12901). Catalysed by lipoteichoic acid synthase: LZ3411_0874, LZ3411_1819.
UDP-D-glucose + 1,2-Diacyl-sn-glycerol => alpha-Glc-DAG. UDP-D-glucose + 1,2-Diacyl-sn-glycerol <=> UDP + alpha-Glc-DAG (R12902, EC 2.4.1.337). Catalysed by 1,2-diacylglycerol 3-alpha-glucosyltransferase: LZ3411_0870.
UDP-D-galactose + alpha-Glc-DAG => GalGlc-DAG. UDP-D-galactose + alpha-Glc-DAG <=> UDP + GalGlc-DAG (R12903, EC 2.4.1.-). Catalysed by 1,2-diacylglycerol-3-alpha-glucose alpha-1,2-galactosyltransferase: LZ3411_0871.
Phosphatidylglycerol + GroP-Gal-Glc-DAG => Polyglycerolphosphate lipoteichoic acid. n Phosphatidylglycerol + GroP-Gal-Glc-DAG <=> n 1,2-Diacyl-sn-glycerol + Polyglycerolphosphate lipoteichoic acid (R12813). Catalysed by lipoteichoic acid synthase: LZ3411_0874, LZ3411_1819.

## Other genes on the map
LZ3411_0309: Cell envelope-associated transcriptional attenuator LytR-CpsA-Psr, subfamily F2 (as in PMID19099556) [K01005; EC 2.7.8.-]
LZ3411_0587: Cell envelope-associated transcriptional attenuator LytR-CpsA-Psr, subfamily F2 (as in PMID19099556) [K01005; EC 2.7.8.-]
LZ3411_1654: Cell envelope-associated transcriptional attenuator LytR-CpsA-Psr, subfamily F2 (as in PMID19099556) [K01005; EC 2.7.8.-]
